A KEGG organism pathway
Organism: Flavobacterium commune (Prokaryotes > Bacteria > Bacteroidota > Flavobacterium)
Derived from the reference map by orthology, which does not show that the pathway is active here.

Reactions
- Glutaryl-CoA => Crotonoyl-CoA. Glutaryl-CoA + Electron-transferring flavoprotein <=> Crotonoyl-CoA + Reduced electron-transferring flavoprotein + CO2 (R02488, EC 1.3.8.6). Catalysed by glutaryl-CoA dehydrogenase: BIW12_04795.
- Acetoacetyl-CoA => Acetyl-CoA. 2 Acetyl-CoA <=> CoA + Acetoacetyl-CoA (R00238, EC 2.3.1.9). Catalysed by acetyl-CoA C-acetyltransferase: BIW12_15655.
- L-2-Aminoadipate 6-semialdehyde <=> L-2-Aminoadipate (R13037). Catalysed by L-aminoadipate-semialdehyde dehydrogenase: BIW12_05820.
- [Dihydrolipoyllysine-residue succinyltransferase] S-glutaryldihydrolipoyllysine => Glutaryl-CoA. Glutaryl-CoA + Enzyme N6-(dihydrolipoyl)lysine <=> CoA + [Dihydrolipoyllysine-residue succinyltransferase] S-glutaryldihydrolipoyllysine (R02571, EC 2.3.1.61). Catalysed by 2-oxoglutarate dehydrogenase E2 component (dihydrolipoamide succinyltransferase): BIW12_01305, BIW12_05080.
- Enzyme N6-(dihydrolipoyl)lysine => Enzyme N6-(lipoyl)lysine. Enzyme N6-(dihydrolipoyl)lysine + NAD+ <=> Enzyme N6-(lipoyl)lysine + NADH + H+ (R07618, EC 1.8.1.4). Catalysed by dihydrolipoyl dehydrogenase: BIW12_12285, BIW12_13185.

The pathway described above: Lysine degradation - Flavobacterium commune
KEGG pathway fcm00310
Class: Metabolism > Amino acid metabolism
